A KEGG organism pathway
Organism: Caulobacter flavus (Prokaryotes > Bacteria > Alphaproteobacteria > Caulobacter)
Derived from the reference map by orthology, which does not show that the pathway is active here.

Reaction sequence 1
1) L-Glutamate => gamma-L-Glutamyl-L-cysteine. ATP + L-Glutamate + L-Cysteine <=> ADP + Orthophosphate + gamma-L-Glutamyl-L-cysteine (R00894, EC 6.3.2.2). Catalysed by glutamate---cysteine ligase: C1707_07480.
2) gamma-L-Glutamyl-L-cysteine => Glutathione. ATP + gamma-L-Glutamyl-L-cysteine + Glycine <=> ADP + Orthophosphate + Glutathione (R00497, EC 6.3.2.3). Catalysed by glutathione synthase: gshB (C1707_02370).

Further reactions
  5-Oxoproline => L-Glutamate. ATP + 5-Oxoproline + 2 H2O <=> ADP + Orthophosphate + L-Glutamate (R00251, EC 3.5.2.9). Catalysed by 5-oxoprolinase (ATP-hydrolysing): C1707_11870.
  NADPH + Glutathione disulfide => NADP+ + Glutathione. 2 Glutathione + NADP+ <=> Glutathione disulfide + NADPH + H+ (R00115, EC 1.8.1.7). Catalysed by glutathione reductase (NADPH): gor (C1707_20840).
  Glutathione => Glutathione disulfide. Hydrogen peroxide + 2 Glutathione <=> Glutathione disulfide + 2 H2O (R00274, EC 1.11.1.9). Catalysed by glutathione peroxidase: C1707_18525.
  Glutathione => Cys-Gly + L-Glutamate. Glutathione + H2O <=> Cys-Gly + L-Glutamate (R00494, EC 3.4.19.13). Catalysed by gamma-glutamyltranspeptidase / glutathione hydrolase: ggt (C1707_02020), C1707_22575.
  Cys-Gly => Glycine + L-Cysteine. Cys-Gly + H2O <=> L-Cysteine + Glycine (R00899, EC 3.4.11.1, 3.4.11.2). Catalysed by leucyl aminopeptidase: C1707_02860, C1707_17390; aminopeptidase N: pepN (C1707_12905).
  Glutathione + L-Amino acid => (5-L-Glutamyl)-L-amino acid + Cys-Gly. Glutathione + L-Amino acid <=> Cys-Gly + (5-L-Glutamyl)-L-amino acid (R01262, EC 2.3.2.2). Catalysed by gamma-glutamyltranspeptidase / glutathione hydrolase: ggt, C1707_22575.
  RX + Glutathione => R-S-Glutathione. RX + Glutathione <=> Halide + R-S-Glutathione (R03522, EC 2.5.1.18). Catalysed by glutathione S-transferase: C1707_01185, C1707_03690, C1707_06645, C1707_11805, C1707_11810, C1707_12190, C1707_13450, C1707_16170, C1707_19665, C1707_21720, C1707_23145, C1707_23695, C1707_24430.
  R-S-Glutathione => R-S-Cysteinylglycine + L-Glutamate. R-S-Glutathione + H2O <=> R-S-Cysteinylglycine + L-Glutamate (R03916, EC 2.3.2.2). Catalysed by gamma-glutamyltranspeptidase / glutathione hydrolase: ggt, C1707_22575.
  R-S-Cysteinylglycine => S-Substituted L-cysteine + Glycine. R-S-Cysteinylglycine + H2O <=> S-Substituted L-cysteine + Glycine (R04951, EC 3.4.11.1, 3.4.11.2). Catalysed by leucyl aminopeptidase: C1707_02860, C1707_17390; aminopeptidase N: pepN.
  Glutathione <=> Cys-Gly + 5-Oxoproline (R11861, EC 4.3.2.7). Catalysed by glutathione-specific gamma-glutamylcyclotransferase: C1707_12065.
  Glutathione => Glutathione disulfide. 2 Glutathione + ROOH <=> Glutathione disulfide + H2O + ROH (R12578, EC 1.11.1.27). Catalysed by glutaredoxin/glutathione-dependent peroxiredoxin: C1707_05130.
  NADP+ => NADPH. Isocitrate + NADP+ <=> 2-Oxoglutarate + CO2 + NADPH + H+ (R00267, EC 1.1.1.42). Catalysed by isocitrate dehydrogenase: C1707_11470.
  NADP+ => NADPH. beta-D-Glucose 6-phosphate + NADP+ <=> D-Glucono-1,5-lactone 6-phosphate + NADPH + H+ (R02736, EC 1.1.1.363, 1.1.1.49). Catalysed by glucose-6-phosphate 1-dehydrogenase: zwf (C1707_24795).
  L-Ornithine => Putrescine. L-Ornithine <=> Putrescine + CO2 (R00670, EC 4.1.1.17). Catalysed by ornithine decarboxylase: C1707_06840.

This pathway is Glutathione metabolism - Caulobacter flavus.
KEGG pathway cfh00480
Class: Metabolism > Metabolism of other amino acids

Modules complete in this genome
  Glutathione biosynthesis, glutamate => glutathione (M00118)
